Fluorobenzoate degradation in Octadecabacter antarcticus 307
Subsystem of Path2Models BMID000000142220, a genome-scale metabolic model of Octadecabacter antarcticus 307. It holds 3 reactions and 3 genes.
The model assigns no subsystems; reactions are grouped by the KEGG pathway of their KEGG reaction, so a group may be only a fragment of its pathway. Arrows are two-way because the pipeline did not curate directions.

1. 3-fluorocatechol:oxygen 1,2-oxidoreductase (MNXR17853_i), EC 1.13.11.1
   2 H(+) + 2-fluoromuconate <-> dioxygen + 3-fluorocatechol  (intracellular)
   Genes: OAN307_c31220

2. 4-fluorocatechol:oxygen 1,2-oxidoreductase (MNXR44384_i), EC 1.13.11.1
   2 H(+) + 3-Fluoro-cis,cis-muconate <-> dioxygen + 4-Fluorocatechol  (intracellular)
   Genes: OAN307_c31220

3. 3,5-dibromo-4-hydroxybenzamide hydro-lyase (nitrile-forming) (MNXR44219_i), EC 4.2.1.84
   H2O + 3,5-dibromo-4-oxidobenzonitrile(1-) <-> 3,5-Dibromo-4-hydroxybenzamide  (intracellular)
   Genes: OAN307_c21750 or OAN307_c21760